# Pinene, camphor and geraniol degradation - Paracoccus sp. Arc7-R13
KEGG pathway parr00907
Organism: Paracoccus sp. Arc7-R13 (Prokaryotes > Bacteria > Alphaproteobacteria > Paracoccus)
Derived from the reference map by orthology, which does not show that the pathway is active here.
Class: Metabolism > Metabolism of terpenoids and polyketides

## Reactions
  3-Hydroxy-3-(4-methylpent-3-en-1-yl)glutaryl-CoA => 7-Methyl-3-oxo-6-octenoyl-CoA. 3-Hydroxy-3-(4-methylpent-3-en-1-yl)glutaryl-CoA <=> 7-Methyl-3-oxo-6-octenoyl-CoA + Acetate (R08090, EC 4.1.3.4). Catalysed by hydroxymethylglutaryl-CoA lyase: EOJ32_10765, EOJ32_14345.
  7-Methyl-3-oxo-6-octenoyl-CoA => 5-Methylhex-4-enoyl-CoA. 7-Methyl-3-oxo-6-octenoyl-CoA + CoA <=> 5-Methylhex-4-enoyl-CoA + Acetyl-CoA (R08091, EC 2.3.1.16). Catalysed by acetyl-CoA acyltransferase: EOJ32_03580.
  (2E)-5-Methylhexa-2,4-dienoyl-CoA => 3-Hydroxy-5-methylhex-4-enoyl-CoA. (2E)-5-Methylhexa-2,4-dienoyl-CoA + H2O <=> 3-Hydroxy-5-methylhex-4-enoyl-CoA (R08093, EC 4.2.1.17). Catalysed by 3-hydroxyacyl-CoA dehydrogenase / enoyl-CoA hydratase / 3-hydroxybutyryl-CoA epimerase: EOJ32_14475.
  3-Hydroxy-5-methylhex-4-enoyl-CoA => 5-Methyl-3-oxo-4-hexenoyl-CoA. 3-Hydroxy-5-methylhex-4-enoyl-CoA + NAD+ <=> 5-Methyl-3-oxo-4-hexenoyl-CoA + NADH + H+ (R08094, EC 1.1.1.35). Catalysed by 3-hydroxyacyl-CoA dehydrogenase / enoyl-CoA hydratase / 3-hydroxybutyryl-CoA epimerase: EOJ32_14475.
  5-Methyl-3-oxo-4-hexenoyl-CoA => 3-Methylcrotonyl-CoA. 5-Methyl-3-oxo-4-hexenoyl-CoA + CoA <=> 3-Methylcrotonyl-CoA + Acetyl-CoA (R08095, EC 2.3.1.16). Catalysed by acetyl-CoA acyltransferase: EOJ32_03580.
  cis-2-Methyl-5-isopropylhexa-2,5-dienoyl-CoA => 3-Hydroxy-2,6-dimethyl-5-methylene-heptanoyl-CoA. cis-2-Methyl-5-isopropylhexa-2,5-dienoyl-CoA + H2O <=> 3-Hydroxy-2,6-dimethyl-5-methylene-heptanoyl-CoA (R06411, EC 4.2.1.17). Catalysed by 3-hydroxyacyl-CoA dehydrogenase / enoyl-CoA hydratase / 3-hydroxybutyryl-CoA epimerase: EOJ32_14475.
  trans-2-Methyl-5-isopropylhexa-2,5-dienoyl-CoA => 3-Hydroxy-2,6-dimethyl-5-methylene-heptanoyl-CoA. trans-2-Methyl-5-isopropylhexa-2,5-dienoyl-CoA + H2O <=> 3-Hydroxy-2,6-dimethyl-5-methylene-heptanoyl-CoA (R06412, EC 4.2.1.17). Catalysed by 3-hydroxyacyl-CoA dehydrogenase / enoyl-CoA hydratase / 3-hydroxybutyryl-CoA epimerase: EOJ32_14475.
